L-proline degradation into L-glutamate in Acinetobacter kyonggiensis

Class: Amino-acid degradation. Proteins placed by automatic annotation (unreviewed entries).

Sub-pathway: L-glutamate from L-proline
Step 2 of 2: L-glutamate gamma-semialdehyde dehydrogenase (EC 1.2.1.88); proline dehydrogenase (EC 1.5.5.2). Genes: SAMN05421643_103100 (A0A1H3GWC7)
  L-glutamate 5-semialdehyde + NAD(+) + H2O = L-glutamate + NADH + 2 H(+) [RHEA:30235]
  L-proline + a quinone = (S)-1-pyrroline-5-carboxylate + a quinol + H(+) [RHEA:23784]
